Path2Models BMID000000141435: alpha-Linolenic acid metabolism
Organism: Leishmania infantum JPCM5
3 reactions and 2 genes.
The model assigns no subsystems; reactions are grouped by the KEGG pathway of their KEGG reaction, so a group may be only a fragment of its pathway. Arrows are two-way because the pipeline did not curate directions.

reaction | equation | compartment | EC | gene rule | PMID
MNXR17658_i: R07899 | CoA + OPC4-3-ketoacyl-CoA ⇌ acetyl-CoA(4-) + jasmonoyl-CoA | intracellular | 2.3.1.16 | LINJ_23_0860 or LINJ_31_1660 | -
MNXR17654_i: R07895 | CoA + OPC6-3-ketoacyl-CoA ⇌ acetyl-CoA(4-) + OPC4-CoA | intracellular | 2.3.1.16 | LINJ_23_0860 or LINJ_31_1660 | -
MNXR17650_i: R07891 | CoA + OPC8-3-ketoacyl-CoA ⇌ acetyl-CoA(4-) + OPC6-CoA | intracellular | 2.3.1.16 | LINJ_23_0860 or LINJ_31_1660 | -

Genes: LINJ_23_0860, LINJ_31_1660